Organism: Boseaceae bacterium BT-24-1, genome GCA_025846845.1 (Alphaproteobacteria); 2 of 2 orthologous groups of one pathway present.

- AdhE, Succinate-semialdehyde dehydrogenase (COG1012; EC 1.2.1.16): OIU35_00285 (MCV9934788.1, 493 aa), OIU35_00375 (MCV9934806.1, 489 aa), OIU35_00500 (MCV9934831.1, 491 aa), OIU35_00690 (MCV9934868.1, 483 aa), OIU35_00750 (MCV9934879.1, 502 aa), OIU35_10360 (MCV9936766.1, 686 aa), OIU35_11110 (MCV9936911.1, 490 aa), OIU35_11190 (MCV9936927.1, 490 aa), OIU35_14405 (MCV9937543.1, 481 aa), OIU35_14785 (MCV9937618.1, 506 aa), OIU35_14865 (MCV9937634.1, 498 aa), OIU35_17750 (MCV9938202.1, 490 aa), OIU35_18235 (MCV9938293.1, 505 aa), OIU35_18490 (MCV9938341.1, 507 aa), OIU35_19355 (MCV9938509.1, 483 aa), OIU35_19375 (MCV9938512.1, 477 aa), OIU35_21035 (MCV9938839.1, 477 aa), OIU35_22100 (MCV9939050.1, 489 aa), OIU35_23395 (MCV9939308.1, 479 aa), OIU35_24200 (MCV9939464.1, 512 aa), OIU35_24290 (MCV9939482.1, 501 aa), OIU35_27240 (MCV9940066.1, 477 aa), OIU35_28305 (MCV9940277.1, 477 aa), OIU35_29260 (MCV9940458.1, 460 aa), OIU35_30635 (MCV9940727.1, 475 aa), OIU35_32650 (MCV9941125.1, 489 aa)
  (1) succinate semialdehyde + NADP(+) + H2O = succinate + NADPH + 2 H(+). (2) succinate semialdehyde + NAD(+) + H2O = succinate + NADH + 2 H(+)
- PutA, Proline dehydrogenase (COG0506; EC 1.5.5.2): OIU35_24635 (MCV9939550.1, 1038 aa)
  L-proline + a quinone = (S)-1-pyrroline-5-carboxylate + a quinol + H(+)

Pathway or system: Proline degradation.
